One subsystem of EMBL GEMs Salinarimonas rosea DSM 21201, a genome-scale metabolic model of Salinarimonas rosea DSM 21201: 9 reactions and 8 genes.
The model file names no subsystems; reactions are grouped by the subsystem or pathway that their identifiers have in BiGG, VMH, KEGG or MetaCyc, so a group may be only a fragment of its pathway.

1. 6-phosphogluconate dehydratase, EC 4.2.1.12
   6-Phospho-D-gluconate => 2-Dehydro-3-deoxy-D-gluconate 6-phosphate + H2O  (cytosol)
   Genes: WP_052340929.1

2. 2-dehydro-3-deoxy-phosphogluconate aldolase, EC 4.1.2.55
   2-Dehydro-3-deoxy-D-gluconate 6-phosphate => Glyceraldehyde 3-phosphate + Pyruvate  (cytosol)
   Genes: WP_029030957.1

3. Transaldolase, EC 2.2.1.2
   Glyceraldehyde 3-phosphate + Sedoheptulose 7-phosphate <=> D-Erythrose 4-phosphate + D-Fructose 6-phosphate  (cytosol)
   Genes: WP_029030174.1 or WP_052341103.1

4. Sedoheptulose 1,7-bisphosphate D-glyceraldehyde-3-phosphate-lyase, EC 4.1.2.13
   Sedoheptulose 1,7-bisphosphate <=> Dihydroxyacetone phosphate + D-Erythrose 4-phosphate  (cytosol)

5. Transketolase, EC 2.2.1.1
   D-Erythrose 4-phosphate + D-Xylulose 5-phosphate <=> D-Fructose 6-phosphate + Glyceraldehyde 3-phosphate  (cytosol)
   Genes: WP_084327339.1

6. Transketolase, EC 2.2.1.1
   Alpha-D-Ribose 5-phosphate + D-Xylulose 5-phosphate <=> Glyceraldehyde 3-phosphate + Sedoheptulose 7-phosphate  (cytosol)
   Genes: WP_084327339.1

7. Ribose-5-phosphate isomerase, EC 5.3.1.6
   Alpha-D-Ribose 5-phosphate <=> D-Ribulose 5-phosphate  (cytosol)
   Genes: WP_029032792.1

8. Ribulose 5-phosphate 3-epimerase, EC 5.1.3.1
   D-Ribulose 5-phosphate <=> D-Xylulose 5-phosphate  (cytosol)
   Genes: WP_029031196.1

9. Sedoheptulose-bisphosphatase, EC 3.1.3.37
   H2O + Sedoheptulose 1,7-bisphosphate => Phosphate + Sedoheptulose 7-phosphate  (cytosol)
   Genes: WP_029029925.1

Genes: WP_029030957.1, WP_052340929.1, WP_029031196.1, WP_029032792.1, WP_029029925.1, WP_029030174.1, WP_052341103.1, WP_084327339.1

Subsystem: Pentose phosphate pathway